One subsystem of EMBL GEMs Halobacillus massiliensis Marseille P3554, a genome-scale metabolic model of Halobacillus massiliensis Marseille P3554: 4 reactions and 1 gene.
The model file names no subsystems; reactions are grouped by the subsystem or pathway that their identifiers have in BiGG, VMH, KEGG or MetaCyc, so a group may be only a fragment of its pathway.

1. 3-oxoadipate enol-lactone hydrolase, EC 3.1.1.24
   H2O + 5-Oxo-4,5-dihydrofuran-2-acetate -> H+ + 3-Oxoadipate  (cytosol)
   Genes: WP_082235148.1

2. 3-oxoadipate CoA-transferase, EC 2.8.3.6
   Succinyl-CoA + 3-Oxoadipate -> 3-Oxoadipyl-CoA + Succinate  (cytosol)

3. Protocatechuate 3 4 dioxygenase, EC 1.13.11.3
   O2 + 3,4-Dihydroxybenzoate -> 2 H+ + Cis,cis-Butadiene-1,2,4-tricarboxylate  (cytosol)

4. MUCCY kt, EC 5.5.1.2
   H+ + Cis,cis-Butadiene-1,2,4-tricarboxylate -> 4-Carboxymuconolactone  (cytosol)

Subsystem: Aromatic Compounds Degradation, B Ketoadipate pathway